MapMan bin: Clade-specific metabolism > Brassicaceae > glucosinolate biosynthesis
Species: Ananas comosus
Database: MapMan bin assignment (PLAZA 5.0)
Identifier: 30.1.1
Parent bin: Clade-specific metabolism > Brassicaceae
Child terms with annotated genes: Clade-specific metabolism > Brassicaceae > glucosinolate biosynthesis > secondary modifications (2); Clade-specific metabolism > Brassicaceae > glucosinolate biosynthesis > methylthioalkylmalate isomerase heterodimer (3); Clade-specific metabolism > Brassicaceae > glucosinolate biosynthesis > methylthioalkylmalate dehydrogenase (IPMDH) (1); Clade-specific metabolism > Brassicaceae > glucosinolate biosynthesis > gamma-glutamyl peptidase (6)

Clade-specific metabolism > Brassicaceae > glucosinolate biosynthesis > secondary modifications (2):
Aco012998 LOC109714331

Clade-specific metabolism > Brassicaceae > glucosinolate biosynthesis > methylthioalkylmalate isomerase heterodimer (3):
- LOC109707740 (3-isopropylmalate dehydratase small subunit 3-like)
- LOC109726530 (3-isopropylmalate dehydratase large subunit, chloroplastic-like)
- LOC109726699 (3-isopropylmalate dehydratase large subunit, chloroplastic-like)

Clade-specific metabolism > Brassicaceae > glucosinolate biosynthesis > methylthioalkylmalate dehydrogenase (IPMDH) (1):
Aco014810

Clade-specific metabolism > Brassicaceae > glucosinolate biosynthesis > gamma-glutamyl peptidase (6):
Aco013199, LOC109725139, LOC109725832, Aco026500, LOC109712892, Aco017440
